Aromatic amino acid biosynthesis in Tannerella forsythia 92A2

Genome GCF_000238215.1 (Bacteroidota); 12 of 23 orthologous groups present.

- AroGA, 3-deoxy-D-arabino-heptulosonate 7-phosphate (DAHP) synthase (COG2876; EC 2.5.1.54): BFO_RS07330 (WP_014225024.1, 356 aa)
- AroB, 3-dehydroquinate synthetase (COG0337; EC 4.2.3.4): BFO_RS03360 (WP_014224193.1, 351 aa)
- AroQ, 3-dehydroquinate dehydratase (COG0757; EC 4.2.1.10): BFO_RS06365 (WP_014224820.1, 139 aa)
- AroE, Shikimate 5-dehydrogenase (COG0169; EC 1.1.1.25): BFO_RS12160 (WP_014226059.1, 247 aa)
- AroK, Shikimate kinase (COG0703; EC 2.7.1.71): BFO_RS07670 (WP_014225095.1, 178 aa)
- AroA, 5-enolpyruvylshikimate-3-phosphate synthase (COG0128; EC 2.5.1.19): BFO_RS04080 (WP_014224358.1, 410 aa)
- AroC, Chorismate synthase (COG0082; EC 4.2.3.5): BFO_RS08825 (WP_014225344.1, 362 aa)
- PheA, Chorismate mutase (COG1605; EC 5.4.99.5): BFO_RS07330 (WP_014225024.1, 356 aa)
- PheA2, Prephenate dehydratase (COG0077; EC 4.2.1.51): BFO_RS07340 (WP_014225026.1, 280 aa)
- TrpE, Anthranilate/para-aminobenzoate synthases component I (COG0147): BFO_RS00615 (WP_014223605.1, 323 aa)
- PabA, Anthranilate/para-aminobenzoate synthase component II (glutamine amidotransferase) (COG0512): BFO_RS00610 (WP_014223604.1, 196 aa)
- TrpB2, Predicted alternative tryptophan synthase beta-subunit (paralog of TrpB) (COG1350; EC 4.2.1.20): BFO_RS03550 (WP_014224237.1, 453 aa)
Not found in this genome: AroG1 (COG0722), AroG2 (COG3200), AroD (COG0710), AroK2 (COG1685), AroH (COG4401), TyrA (COG0287), TrpD (COG0547), TrpF (COG0135), TrpC (COG0134), TrpA (COG0159), TrpB (COG0133)
